# Glycolysis / Gluconeogenesis - Enterobacter pasteurii
KEGG pathway ept00010
Organism: Enterobacter pasteurii (Prokaryotes > Bacteria > Enterobacteria > Enterobacter)
Projected from a reference pathway through KEGG orthologs, so not all of it need apply to this organism.
Class: Metabolism > Carbohydrate metabolism

Glycolysis is the process of converting glucose into pyruvate and generating small amounts of ATP (energy) and NADH (reducing power). It is a central pathway that produces important precursor metabolites: six-carbon compounds of glucose-6P and fructose-6P and three-carbon compounds of glycerone-P, glyceraldehyde-3P, glycerate-3P, phosphoenolpyruvate, and pyruvate. Acetyl-CoA, another important precursor metabolite, is produced by oxidative decarboxylation of pyruvate. When the enzyme genes of this pathway are examined in completely sequenced genomes, the reaction steps of three-carbon compounds from glycerone-P to pyruvate form a conserved core module, which is found in almost all organisms and which sometimes contains operon structures in bacterial genomes. Gluconeogenesis is a synthesis pathway of glucose from noncarbohydrate precursors. It is essentially a reversal of glycolysis with minor variations of alternative paths.

Glycolysis (Embden-Meyerhof pathway), glucose => pyruvate (module M00001, complete in this genome)
(1) alpha-D-Glucose => alpha-D-Glucose 6-phosphate. ATP + alpha-D-Glucose <=> ADP + alpha-D-Glucose 6-phosphate (R01786, EC 2.7.1.2). Catalysed by glucokinase: glk (HWQ17_20055).
(2) alpha-D-Glucose 6-phosphate <=> D-Fructose 6-phosphate (R13199, EC 5.3.1.9). Catalysed by glucose-6-phosphate isomerase: pgi (HWQ17_11665).
(3) D-Fructose 6-phosphate => D-Fructose 1,6-bisphosphate. ATP + D-Fructose 6-phosphate <=> ADP + D-Fructose 1,6-bisphosphate (R00756, EC 2.7.1.11). Catalysed by 6-phosphofructokinase 1: pfkA (HWQ17_13850); 6-phosphofructokinase 2: pfkB (HWQ17_03620).
(4) D-Fructose 1,6-bisphosphate <=> Glycerone phosphate + D-Glyceraldehyde 3-phosphate (R01068, EC 4.1.2.13). Catalysed by fructose-bisphosphate aldolase, class II: fbaA (HWQ17_17470); fructose-bisphosphate aldolase, class I: fbaB (HWQ17_21070).
(5) Glycerone phosphate <=> D-Glyceraldehyde 3-phosphate. D-Glyceraldehyde 3-phosphate <=> Glycerone phosphate (R01015, EC 5.3.1.1). Catalysed by triosephosphate isomerase (TIM): tpiA (HWQ17_13870).
(6) D-Glyceraldehyde 3-phosphate <=> 3-Phospho-D-glyceroyl phosphate. D-Glyceraldehyde 3-phosphate + Orthophosphate + NAD+ <=> 3-Phospho-D-glyceroyl phosphate + NADH + H+ (R01061, EC 1.2.1.12). Catalysed by glyceraldehyde 3-phosphate dehydrogenase (phosphorylating): gapA (HWQ17_03850), gap (HWQ17_22645).
(7) 3-Phospho-D-glyceroyl phosphate <=> 3-Phospho-D-glycerate. ATP + 3-Phospho-D-glycerate <=> ADP + 3-Phospho-D-glyceroyl phosphate (R01512, EC 2.7.2.3). Catalysed by phosphoglycerate kinase: pgk (HWQ17_17465).
(8) 3-Phospho-D-glycerate <=> 2-Phospho-D-glycerate. 2-Phospho-D-glycerate <=> 3-Phospho-D-glycerate (R01518, EC 5.4.2.11, 5.4.2.12). Catalysed by 2,3-bisphosphoglycerate-dependent phosphoglycerate mutase: gpmA (HWQ17_06100); 2,3-bisphosphoglycerate-independent phosphoglycerate mutase: gpmM (HWQ17_12335); 2,3-bisphosphoglycerate-dependent phosphoglycerate mutase: gpmB (HWQ17_09300).
(9) 2-Phospho-D-glycerate <=> Phosphoenolpyruvate. 2-Phospho-D-glycerate <=> Phosphoenolpyruvate + H2O (R00658, EC 4.2.1.11). Catalysed by enolase 1/2/3: eno (HWQ17_18145).
(10) Phosphoenolpyruvate => Pyruvate. ATP + Pyruvate <=> ADP + Phosphoenolpyruvate (R00200, EC 2.7.1.40). Catalysed by pyruvate kinase: pykF (HWQ17_03335), pyk (HWQ17_22280).

Gluconeogenesis, oxaloacetate => fructose-6P (module M00003, complete in this genome)
(1) Oxaloacetate => Phosphoenolpyruvate. ATP + Oxaloacetate <=> ADP + Phosphoenolpyruvate + CO2 (R00341, EC 4.1.1.49). Catalysed by phosphoenolpyruvate carboxykinase (ATP): pckA (HWQ17_15020).
(2) Phosphoenolpyruvate <=> 2-Phospho-D-glycerate. Reaction R00658 (eno), as in step 9 of module M00001.
(3) 2-Phospho-D-glycerate <=> 3-Phospho-D-glycerate. Reaction R01518 (gpmA, gpmM, gpmB), as in step 8 of module M00001.
(4) 3-Phospho-D-glycerate <=> 3-Phospho-D-glyceroyl phosphate. Reaction R01512 (pgk), as in step 7 of module M00001.
(5) 3-Phospho-D-glyceroyl phosphate <=> D-Glyceraldehyde 3-phosphate. Reaction R01061 (gapA, gap), as in step 6 of module M00001.
(6) D-Glyceraldehyde 3-phosphate <=> Glycerone phosphate. Reaction R01015 (tpiA), as in step 5 of module M00001.
(7) Glycerone phosphate + D-Glyceraldehyde 3-phosphate <=> D-Fructose 1,6-bisphosphate. Reaction R01068 (fbaA, fbaB), as in step 4 of module M00001.
(8) D-Fructose 1,6-bisphosphate => D-Fructose 6-phosphate. D-Fructose 1,6-bisphosphate + H2O <=> D-Fructose 6-phosphate + Orthophosphate (R00762, EC 3.1.3.11). Catalysed by fructose-1,6-bisphosphatase II: glpX (HWQ17_13890); fructose-1,6-bisphosphatase I: fbp (HWQ17_10125).

Pyruvate oxidation, pyruvate => acetyl-CoA (module M00307, complete in this genome)
(1) Pyruvate + Thiamin diphosphate => 2-(alpha-Hydroxyethyl)thiamine diphosphate. Pyruvate + Thiamin diphosphate <=> 2-(alpha-Hydroxyethyl)thiamine diphosphate + CO2 (R00014, EC 1.2.4.1). Catalysed by pyruvate dehydrogenase E1 component: aceE (HWQ17_08780).
(2) 2-(alpha-Hydroxyethyl)thiamine diphosphate + Enzyme N6-(lipoyl)lysine <=> [Dihydrolipoyllysine-residue acetyltransferase] S-acetyldihydrolipoyllysine + Thiamin diphosphate (R03270, EC 1.2.4.1). Catalysed by pyruvate dehydrogenase E1 component: aceE.
(3) [Dihydrolipoyllysine-residue acetyltransferase] S-acetyldihydrolipoyllysine <=> Acetyl-CoA + Enzyme N6-(dihydrolipoyl)lysine. Acetyl-CoA + Enzyme N6-(dihydrolipoyl)lysine <=> CoA + [Dihydrolipoyllysine-residue acetyltransferase] S-acetyldihydrolipoyllysine (R02569, EC 2.3.1.12). Catalysed by pyruvate dehydrogenase E2 component (dihydrolipoyllysine-residue acetyltransferase): aceF (HWQ17_08775).
Alternative to steps 1-3: Pyruvate => Acetyl-CoA. Pyruvate + CoA + NAD+ <=> Acetyl-CoA + CO2 + NADH + H+ (R00209, EC 1.2.1.104). Catalysed by pyruvate dehydrogenase E1 component: aceE; dihydrolipoyl dehydrogenase: lpdA (HWQ17_08770); pyruvate dehydrogenase E2 component (dihydrolipoyllysine-residue acetyltransferase): aceF. Alternatively: 2 Reduced ferredoxin + Acetyl-CoA + CO2 + 2 H+ <=> 2 Oxidized ferredoxin + Pyruvate + CoA (R01196, EC 1.2.7.1). Catalysed by pyruvate-ferredoxin/flavodoxin oxidoreductase: nifJ (HWQ17_01190). Alternatively: Pyruvate + CoA + Oxidized flavodoxin <=> Acetyl-CoA + CO2 + Reduced flavodoxin (R10866, EC 1.2.8.1). Catalysed by pyruvate-ferredoxin/flavodoxin oxidoreductase: nifJ.
(4) Enzyme N6-(dihydrolipoyl)lysine <=> Enzyme N6-(lipoyl)lysine. Enzyme N6-(dihydrolipoyl)lysine + NAD+ <=> Enzyme N6-(lipoyl)lysine + NADH + H+ (R07618, EC 1.8.1.4). Catalysed by dihydrolipoyl dehydrogenase: lpdA.

Further reactions
alpha-D-Glucose <=> beta-D-Glucose (R01602, EC 5.1.3.3). Catalysed by aldose 1-epimerase: galM (HWQ17_06095).
beta-D-Glucose => beta-D-Glucose 6-phosphate. ATP + beta-D-Glucose <=> ADP + beta-D-Glucose 6-phosphate (R01600, EC 2.7.1.2). Catalysed by glucokinase: glk.
alpha-D-Glucose 6-phosphate <=> beta-D-Glucose 6-phosphate (R02739, EC 5.1.3.15, 5.3.1.9). Catalysed by glucose-6-phosphate 1-epimerase: HWQ17_03855; glucose-6-phosphate isomerase: pgi.
alpha-D-Glucose 6-phosphate <=> beta-D-Fructose 6-phosphate (R02740, EC 5.3.1.9). Catalysed by glucose-6-phosphate isomerase: pgi.
Pyruvate <=> Phosphoenolpyruvate. ATP + Pyruvate + H2O <=> AMP + Phosphoenolpyruvate + Orthophosphate (R00199, EC 2.7.9.2). Catalysed by pyruvate, water dikinase: ppsA (HWQ17_03480).
Acetate => Acetyl-CoA. ATP + Acetate + CoA <=> AMP + Diphosphate + Acetyl-CoA (R00235, EC 6.2.1.1). Catalysed by acetyl-CoA synthetase: acs (HWQ17_11380).
Acetaldehyde <=> Acetate. Acetaldehyde + NADP+ + H2O <=> Acetate + NADPH + H+ (R00711, EC 1.2.1.-). Catalysed by aldehyde dehydrogenase: aldB (HWQ17_14260).
Ethanol <=> Acetaldehyde. Ethanol + NADP+ <=> Acetaldehyde + NADPH + H+ (R00746, EC 1.1.1.2). Catalysed by alcohol/geraniol dehydrogenase (NADP+): HWQ17_15925.
Ethanol <=> Acetaldehyde. Ethanol + NAD+ <=> Acetaldehyde + NADH + H+ (R00754, EC 1.1.1.1). Catalysed by S-(hydroxymethyl)glutathione dehydrogenase / alcohol dehydrogenase: HWQ17_02080; acetaldehyde dehydrogenase / alcohol dehydrogenase: adhE (HWQ17_00465); alcohol dehydrogenase, propanol-preferring: adhP (HWQ17_01495); alcohol dehydrogenase: fucO (HWQ17_13780).
D-Glucose 1-phosphate => alpha-D-Glucose. D-Glucose 1-phosphate + H2O <=> alpha-D-Glucose + Orthophosphate (R00947, EC 3.1.3.10). Catalysed by glucose-1-phosphatase: agp (HWQ17_04655); glucose-1-phosphatase: yihX (HWQ17_13660).
D-Glucose 1-phosphate <=> alpha-D-Glucose 6-phosphate (R00959, EC 5.4.2.2). Catalysed by phosphoglucomutase: pgm (HWQ17_06350).
D-Glucose => alpha-D-Glucose 6-phosphate. Protein N(pi)-phospho-L-histidine + D-Glucose <=> Protein histidine + alpha-D-Glucose 6-phosphate (R02738, EC 2.7.1.199). Catalysed by sugar PTS system EIIA component: crr (HWQ17_19925); glucose PTS system EIICB or EIICBA component: ptsG (HWQ17_04165); maltose/glucose PTS system EIICB component: HWQ17_03020, HWQ17_18155, HWQ17_19460; glucose PTS system EIICBA or EIICB component: HWQ17_07225.
Salicin => Salicin 6-phosphate. Protein N(pi)-phospho-L-histidine + Salicin <=> Protein histidine + Salicin 6-phosphate (R04394, EC 2.7.1.-). Catalysed by beta-glucoside (arbutin/salicin/cellobiose) PTS system EIICB component: ascF (HWQ17_18465); sugar PTS system EIIA component: crr.
Salicin 6-phosphate => beta-D-Glucose 6-phosphate. Salicin 6-phosphate + H2O <=> Salicyl alcohol + beta-D-Glucose 6-phosphate (R05134, EC 3.2.1.86). Catalysed by 6-phospho-beta-glucosidase: HWQ17_03675; 6-phospho-beta-glucosidase: HWQ17_05680, HWQ17_13090, HWQ17_17580, HWQ17_17875, HWQ17_18460, HWQ17_19705, HWQ17_23245, HWQ17_23405, HWQ17_23430.
Arbutin => Arbutin 6-phosphate. Protein N(pi)-phospho-L-histidine + Arbutin <=> Protein histidine + Arbutin 6-phosphate (R05132, EC 2.7.1.-). Catalysed by beta-glucoside (arbutin/salicin/cellobiose) PTS system EIICB component: ascF; sugar PTS system EIIA component: crr.
Arbutin 6-phosphate => beta-D-Glucose 6-phosphate. Arbutin 6-phosphate + H2O <=> Hydroquinone + beta-D-Glucose 6-phosphate (R05133, EC 3.2.1.86). Catalysed by 6-phospho-beta-glucosidase: HWQ17_03675; 6-phospho-beta-glucosidase: HWQ17_05680, HWQ17_13090, HWQ17_17580, HWQ17_17875, HWQ17_18460, HWQ17_19705, HWQ17_23245, HWQ17_23405, HWQ17_23430.

Compounds on the reference map, across all species
Pyruvate; Acetyl-CoA; D-Glucose; Acetate; Oxaloacetate; Thiamin diphosphate; Phosphoenolpyruvate; Acetaldehyde; D-Fructose 6-phosphate; D-Glucose 1-phosphate; Glycerone phosphate; D-Glyceraldehyde 3-phosphate; (S)-Lactate; 3-Phospho-D-glycerate; beta-D-Glucose; 3-Phospho-D-glyceroyl phosphate; alpha-D-Glucose; D-Fructose 1,6-bisphosphate; Ethanol; 2-Phospho-D-glycerate; alpha-D-Glucose 6-phosphate; 2,3-Bisphospho-D-glycerate; beta-D-Glucose 6-phosphate; Salicin; 2-(alpha-Hydroxyethyl)thiamine diphosphate; Arbutin; Arbutin 6-phosphate; Salicin 6-phosphate; Enzyme N6-(lipoyl)lysine; Enzyme N6-(dihydrolipoyl)lysine; [Dihydrolipoyllysine-residue acetyltransferase] S-acetyldihydrolipoyllysine

Modules complete in this genome
Glycolysis, core module involving three-carbon compounds (M00002)
Gluconeogenesis, oxaloacetate => fructose-6P (M00003)
Glycolysis (Embden-Meyerhof pathway), glucose => pyruvate (M00001)
Pyruvate oxidation, pyruvate => acetyl-CoA (M00307)

Related pathways
Citrate cycle (TCA cycle); Pentose phosphate pathway; Starch and sucrose metabolism; Pyruvate metabolism; Propanoate metabolism; Carbon fixation by Calvin cycle
